Pathway: Pentose and glucuronate interconversions - Dipodomys spectabilis (banner-tailed kangaroo rat)
KEGG pathway dsp00040
Organism: Dipodomys spectabilis (banner-tailed kangaroo rat) (Eukaryotes > Animals > Mammals > Rodents)
Projected from a reference pathway through KEGG orthologs, so not all of it need apply to this organism.
Class: Metabolism > Carbohydrate metabolism

Glucuronate pathway (uronate pathway) (module M00014, complete in this genome):
1) UDP-glucose <=> UDP-glucuronate. UDP-glucose + H2O + 2 NAD+ <=> UDP-glucuronate + 2 NADH + 2 H+ (R00286, EC 1.1.1.22). Catalysed by UDPglucose 6-dehydrogenase: Ugdh (122106869).
2) UDP-glucuronate <=> beta-D-Glucuronoside. UDP-glucuronate + ROH <=> UDP + beta-D-Glucuronoside (R01383, EC 2.4.1.17). Catalysed by glucuronosyltransferase: 122106621, 122106622, 122106623, 122106624, 122106641, 122106682, 122106689, 122106690, 122106726, 122106780, 122106781, 122106782, 122106783, 122106784, 122106894, 122107325, 122107326, 122107524, 122107525.
3) beta-D-Glucuronoside => D-Glucuronate. H2O + beta-D-Glucuronoside <=> D-Glucuronate + Alcohol (R01478, EC 3.2.1.31). Catalysed by beta-glucuronidase: Gusb (122114877); klotho: Kl (122112539).
4) D-Glucuronate <=> L-Gulonate. L-Gulonate + NADP+ <=> D-Glucuronate + NADPH + H+ (R01481, EC 1.1.1.2). Catalysed by alcohol dehydrogenase (NADP+): Akr1a1 (122107986).
5) L-Gulonate <=> 3-Dehydro-L-gulonate. L-Gulonate + NAD+ <=> 3-Dehydro-L-gulonate + NADH + H+ (R02640, EC 1.1.1.45). Catalysed by L-gulonate 3-dehydrogenase: Cryl1 (122112582).
6) 3-Dehydro-L-gulonate <=> L-Xylulose. Reaction R01905. No gene is listed for this step.
7) L-Xylulose <=> Xylitol. Xylitol + NADP+ <=> L-Xylulose + NADPH + H+ (R01904, EC 1.1.1.10). Catalysed by L-xylulose reductase: Dcxr (122099402).
8) Xylitol <=> D-Xylulose. Xylitol + NAD+ <=> D-Xylulose + NADH + H+ (R01896, EC 1.1.1.14). Catalysed by L-iditol 2-dehydrogenase: Sord (122114539).
9) D-Xylulose <=> D-Xylulose 5-phosphate. ATP + D-Xylulose <=> ADP + D-Xylulose 5-phosphate (R01639, EC 2.7.1.17). Catalysed by xylulokinase: Xylb (122096768).

Further reactions:
D-Glucose 1-phosphate => UDP-glucose. UTP + D-Glucose 1-phosphate <=> Diphosphate + UDP-glucose (R00289, EC 2.7.7.9). Catalysed by UTP--glucose-1-phosphate uridylyltransferase: Ugp2 (122117465).
Xylitol <=> D-Xylose. Xylitol + NADP+ <=> D-Xylose + NADPH + H+ (R01431, EC 1.1.1.21). Catalysed by aldehyde reductase: 122099550, 122099554, 122099557.
D-Xylose => D-Xylonolactone. D-Xylose + NADP+ <=> D-Xylonolactone + NADPH + H+ (R01430, EC 1.1.1.179). Catalysed by dihydrodiol dehydrogenase / D-xylose 1-dehydrogenase (NADP): Dhdh (122125839).
D-Ribulose 5-phosphate <=> D-Xylulose 5-phosphate (R01529, EC 5.1.3.1). Catalysed by ribulose-phosphate 3-epimerase: Rpe (122107453).
D-Ribulose <=> D-Ribulose 5-phosphate. ATP + D-Ribulose <=> ADP + D-Ribulose 5-phosphate (R01526, EC 2.7.1.47). Catalysed by D-ribulokinase: Fggy (122109970).
L-Arabitol <=> L-Arabinose. L-Arabitol + NAD+ <=> L-Arabinose + NADH + H+ (R01758, EC 1.1.1.21). Catalysed by aldehyde reductase: 122099550, 122099554, 122099557.
L-Arabitol <=> L-Arabinose. L-Arabitol + NADP+ <=> L-Arabinose + NADPH + H+ (R01759, EC 1.1.1.21). Catalysed by aldehyde reductase: 122099550, 122099554, 122099557.
D-Ribitol 5-phosphate <=> CDP-ribitol. CTP + D-Ribitol 5-phosphate <=> Diphosphate + CDP-ribitol (R02921, EC 2.7.7.40). Catalysed by D-ribitol-5-phosphate cytidylyltransferase: Crppa (122121560).

Modules complete in this genome:
Ascorbate biosynthesis, animals, glucose-1P => ascorbate (M00129)
Glucuronate pathway (uronate pathway) (M00014)
